Menaquinone biosynthesis in Periophthalmus magnuspinnatus

Class: Quinol/quinone metabolism. Proteins placed by automatic annotation (unreviewed entries).

Member: 4-hydroxybenzoate polyprenyltransferase (EC 2.5.1.39). Genes: ENSPMGG00000006244.1 (A0A3B3ZT93)
  menadiol + (2E,6E,10E)-geranylgeranyl diphosphate = menaquinol-4 + diphosphate [RHEA:74083]
  all-trans-decaprenyl diphosphate + 4-hydroxybenzoate = 4-hydroxy-3-(all-trans-decaprenyl)benzoate + diphosphate [RHEA:44564]
